Organism: Ruminococcus champanellensis 18P13 = JCM 17042. Proteins placed by automatic annotation (unreviewed entries).

Sub-pathway: spermidine from putrescine
Step 1 of 1: spermidine synthase (EC 2.5.1.16). Genes: speE (RUM_16840, D4LDR6)
  S-adenosyl 3-(methylsulfanyl)propylamine + putrescine = S-methyl-5'-thioadenosine + spermidine + H(+) [RHEA:12721]

Pathway: spermidine biosynthesis (amine and polyamine biosynthesis) in Ruminococcus champanellensis 18P13 = JCM 17042.
